Peptidoglycan recycling in Kingella denitrificans ATCC 33394

Class: Cell wall biogenesis. Proteins placed by automatic annotation (unreviewed entries).

Member: anhydro-N-acetylmuramic acid kinase (EC 2.7.1.170). Genes: anmK (HMPREF9098_0374, F0EWZ4)
  1,6-anhydro-N-acetyl-beta-muramate + ATP + H2O = N-acetyl-D-muramate 6-phosphate + ADP + H(+) [RHEA:24952]
Member: UDP-N-acetylmuramate L-alanyl-gamma-D-glutamyl-meso-2,6-diaminoheptanedioate ligase (EC 6.3.2.45). Genes: mpl (HMPREF9098_1104, F0EZ20)
  UDP-N-acetyl-alpha-D-muramate + L-alanyl-gamma-D-glutamyl-meso-2,6-diaminopimelate + ATP = UDP-N-acetyl-alpha-D-muramoyl-L-alanyl-gamma-D-glutamyl-meso-2,6-diaminopimelate + ADP + phosphate + H(+) [RHEA:29563]
Other members. Genes: nagZ (HMPREF9098_2071, F0F1T6)
